L-kynurenine degradation in Lachancea quebecensis

Class: Amino-acid degradation. Proteins placed by automatic annotation (unreviewed entries).

Sub-pathway: L-alanine and anthranilate from L-kynurenine
Step 1 of 1: kynureninase (EC 3.7.1.3). Genes: BNA5 (LAQU0_S04e09252g, A0A0P1KZW1)
  L-kynurenine + H2O = anthranilate + L-alanine + H(+) [RHEA:16813]
  3-hydroxy-L-kynurenine + H2O = 3-hydroxyanthranilate + L-alanine + H(+) [RHEA:25143]
